Nitrogen metabolism - Chromobacterium phragmitis IIBBL 274-1
KEGG pathway chrb00910
Organism: Chromobacterium phragmitis IIBBL 274-1 (Prokaryotes > Bacteria > Betaproteobacteria > Chromobacterium)
Projected from a reference pathway through KEGG orthologs, so not all of it need apply to this organism.
Class: Metabolism > Energy metabolism

[Assimilatory nitrate reduction, nitrate => ammonia (module M00531, complete in this genome)]
1) Nitrate <=> Nitrite. Nitrite + Acceptor + H2O <=> Nitrate + Reduced acceptor (R00798, EC 1.7.99.-). Catalysed by nitrate reductase / nitrite oxidoreductase, alpha subunit: DK843_02835; nitrate reductase / nitrite oxidoreductase, beta subunit: narH (DK843_02830); assimilatory nitrate reductase catalytic subunit: DK843_01160; nitrate reductase gamma subunit: narI (DK843_02820).
2) Nitrite => Ammonia. Ammonia + 3 NAD+ + 2 H2O <=> Nitrite + 3 NADH + 3 H+ (R00787, EC 1.7.1.4). Catalysed by nitrite reductase [NAD(P)H] small subunit: nirD (DK843_01155); nitrite reductase [NAD(P)H] large subunit: DK843_01150. Alternatively: Ammonia + 3 NADP+ + 2 H2O <=> Nitrite + 3 NADPH + 3 H+ (R00789, EC 1.7.1.4). Catalysed by nitrite reductase [NAD(P)H] small subunit: nirD; nitrite reductase [NAD(P)H] large subunit: DK843_01150.

[Further reactions]
Nitric oxide => Nitrous oxide. 2 Nitric oxide + 2 Ferrocytochrome c + 2 H+ <=> Nitrous oxide + 2 Ferricytochrome c + H2O (R00294, EC 1.7.2.5). Catalysed by nitric oxide reductase subunit B: DK843_07880.
Nitrate => Nitrite. Nitrate + Hydroquinone <=> Nitrite + Quinone + H2O (R09497, EC 1.7.5.1). Catalysed by nitrate reductase / nitrite oxidoreductase, alpha subunit: DK843_02835; nitrate reductase / nitrite oxidoreductase, beta subunit: narH; nitrate reductase gamma subunit: narI.
Carbamoyl phosphate => Carbamate. ATP + Carbamate <=> ADP + Carbamoyl phosphate (R01395, EC 2.7.2.2). Catalysed by carbamate kinase: arcC (DK843_09515).
Ammonia => L-Glutamine. ATP + L-Glutamate + Ammonia <=> ADP + Orthophosphate + L-Glutamine (R00253, EC 6.3.1.2). Catalysed by glutamine synthetase: DK843_00345, glnA (DK843_08510), DK843_15420, DK843_20400.
L-Glutamate <=> Ammonia. L-Glutamate + NAD+ + H2O <=> 2-Oxoglutarate + Ammonia + NADH + H+ (R00243, EC 1.4.1.2). Catalysed by glutamate dehydrogenase: DK843_20795.
L-Glutamate <=> Ammonia. L-Glutamate + NADP+ + H2O <=> 2-Oxoglutarate + Ammonia + NADPH + H+ (R00248, EC 1.4.1.13). Catalysed by glutamate synthase (NADPH) large chain: DK843_16820; glutamate synthase (NADPH) small chain: DK843_16825.
L-Glutamine => L-Glutamate. 2 L-Glutamate + NADP+ <=> L-Glutamine + 2-Oxoglutarate + NADPH + H+ (R00114, EC 1.4.1.13). Catalysed by glutamate synthase (NADPH) large chain: DK843_16820; glutamate synthase (NADPH) small chain: DK843_16825.
CO2 => HCO3-. HCO3- + H+ <=> CO2 + H2O (R10092, EC 4.2.1.1). Catalysed by carbonic anhydrase: DK843_01400, DK843_12265, DK843_22025.
HCO3- + Cyanate => Carbamate. Cyanate + H+ + HCO3- <=> CO2 + Carbamate (R03546, EC 4.2.1.104). Catalysed by cyanate lyase: cynS (DK843_22020).
2-Nitropropane => Nitrite. Ethylnitronate + Oxygen + Reduced FMN <=> Acetaldehyde + Nitrite + FMN + H2O (R00025, EC 1.13.12.16). Catalysed by nitronate monooxygenase: DK843_02045, DK843_16770.

[Other genes on the map]
DK843_01145: MFS transporter [K02575]
DK843_02840: nitrate/nitrite transporter [K02575]
DK843_02845: MFS transporter [K02575]
DK843_10055: nitrite extrusion protein [K02575]

[Modules complete in this genome]
Assimilatory nitrate reduction, nitrate => ammonia (M00531)
